Adenosylcobalamin biosynthesis in Methanococcus aeolicus Nankai-3

Class: Cofactor biosynthesis. Proteins placed by automatic annotation (unreviewed entries).

Sub-pathway: cob(II)yrinate a,c-diamide from sirohydrochlorin (anaerobic route)
Step 8 of 10: cobalt-precorrin-6B (C(15))-methyltransferase [decarboxylating] (EC 2.1.1.196). Genes: cbiT (Maeo_0981, A6UVN7)
  Co-precorrin-6B + S-adenosyl-L-methionine = Co-precorrin-7 + S-adenosyl-L-homocysteine + CO2 [RHEA:36067]
Step 10 of 10: cobyrinate a,c-diamide synthase (glutamine-hydrolyzing) (EC 6.3.5.11); Ni-sirohydrochlorin a,c-diamide synthase (EC 6.3.5.12). Genes: cbiA (Maeo_0309, A6UTS5)
  cob(II)yrinate + 2 L-glutamine + 2 ATP + 2 H2O = cob(II)yrinate a,c diamide + 2 L-glutamate + 2 ADP + 2 phosphate + 2 H(+) [RHEA:26289]
  Ni-sirohydrochlorin + 2 L-glutamine + 2 ATP + 2 H2O = Ni-sirohydrochlorin a,c-diamide + 2 L-glutamate + 2 ADP + 2 phosphate + 2 H(+) [RHEA:52896]

Sub-pathway: adenosylcobalamin from cob(II)yrinate a,c-diamide
Step 7 of 7: adenosylcobinamide-GDP ribazoletransferase (EC 2.7.8.26). Genes: cobS (Maeo_1180, A6UW85)
  alpha-ribazole 5'-phosphate + adenosylcob(III)inamide-GDP = adenosylcob(III)alamin 5'-phosphate + GMP + H(+) [RHEA:23560]
  alpha-ribazole + adenosylcob(III)inamide-GDP = adenosylcob(III)alamin + GMP + H(+) [RHEA:16049]

Not placed at a step:
Other members. Genes: Maeo_0015 (A6USY6), cbiN (Maeo_0145, A6UTB5), cbiM (Maeo_0146, A6UTB6), Maeo_0220 (A6UTJ0), Maeo_0248 (A6UTL6), Maeo_0830 (A6UV91), Maeo_0874 (A6UVD4)
